# Chromatin organisation > post-translational histone modification > histone lysine methylation > class-I histone methyltransferase activities > PRC2 histone methylation complex

Organism: Micromonas commoda
Source: MapMan bin assignment (PLAZA 5.0)

Chromatin organisation > post-translational histone modification > histone lysine methylation > class-I histone methyltransferase activities > PRC2 histone methylation complex > VRN/FIS/EMF core subcomplexes (5):
MCO12G075, MCO03G523, MCO04G236, MCO12G120, MCO04G208

Chromatin organisation > post-translational histone modification > histone lysine methylation > class-I histone methyltransferase activities > PRC2 histone methylation complex > associated protein factors (3):
MCO04G328, MCO05G413, MCO07G328

Identifier: 12.3.3.2.1
Parent bin: Chromatin organisation > post-translational histone modification > histone lysine methylation > class-I histone methyltransferase activities
Child terms with annotated genes: Chromatin organisation > post-translational histone modification > histone lysine methylation > class-I histone methyltransferase activities > PRC2 histone methylation complex > VRN/FIS/EMF core subcomplexes (5); Chromatin organisation > post-translational histone modification > histone lysine methylation > class-I histone methyltransferase activities > PRC2 histone methylation complex > associated protein factors (3)
